L-valine biosynthesis in Halopelagius longus

Class: Amino-acid biosynthesis. Proteins placed by automatic annotation (unreviewed entries).

Sub-pathway: L-valine from pyruvate
Step 1 of 4: acetolactate synthase (EC 2.2.1.6). Genes: ilvB (DWB78_01330, A0A1H1APP0)
  2 pyruvate + H(+) = (2S)-2-acetolactate + CO2 [RHEA:25249]
Step 2 of 4: ketol-acid reductoisomerase (NADP(+)) (EC 1.1.1.86); ketol-acid reductoisomerase [NAD(P)(+)] (EC 1.1.1.383); ketol-acid reductoisomerase (NAD(+)) (EC 1.1.1.382). Genes: ilvC (DWB78_01340, A0A1H1APY5)
  (2R)-2,3-dihydroxy-3-methylbutanoate + NADP(+) = (2S)-2-acetolactate + NADPH + H(+) [RHEA:22068]
  (2R,3R)-2,3-dihydroxy-3-methylpentanoate + NADP(+) = (S)-2-ethyl-2-hydroxy-3-oxobutanoate + NADPH + H(+) [RHEA:13493]
  (2R)-2,3-dihydroxy-3-methylbutanoate + NAD(+) = (2S)-2-acetolactate + NADH + H(+) [RHEA:30627]
Step 3 of 4: dihydroxy-acid dehydratase (EC 4.2.1.9). Genes: ilvD (DWB78_12945, A0A1H0YL84)
  (2R)-2,3-dihydroxy-3-methylbutanoate = 3-methyl-2-oxobutanoate + H2O [RHEA:24809]
  (2R,3R)-2,3-dihydroxy-3-methylpentanoate = (S)-3-methyl-2-oxopentanoate + H2O [RHEA:27694]
Step 4 of 4: branched-chain-amino-acid transaminase (EC 2.6.1.42). Genes: ilvE (DWB78_07465, A0A1H1E2I2)
  L-leucine + 2-oxoglutarate = 4-methyl-2-oxopentanoate + L-glutamate [RHEA:18321]
  L-valine + 2-oxoglutarate = 3-methyl-2-oxobutanoate + L-glutamate [RHEA:24813]
  L-isoleucine + 2-oxoglutarate = (S)-3-methyl-2-oxopentanoate + L-glutamate [RHEA:24801]

Not placed at a step:
Other members. Genes: DWB78_01335 (A0A1H1APL1)
